Organism: Alkalibacterium pelagium. Proteins placed by automatic annotation (unreviewed entries).

Sub-pathway: (R)-pantoate from 3-methyl-2-oxobutanoate
Step 2 of 2: 2-dehydropantoate 2-reductase (EC 1.1.1.169). Genes: SAMN04488099_10132 (A0A1H7EUR9), SAMN04488099_11252 (A0A1H7MR66)
  (R)-pantoate + NADP(+) = 2-dehydropantoate + NADPH + H(+) [RHEA:16233]

Pathway: (R)-pantothenate biosynthesis (cofactor biosynthesis) in Alkalibacterium pelagium.
